ECM-receptor interaction - Canis lupus familiaris (dog)
KEGG pathway cfa04512
Organism: Canis lupus familiaris (dog) (Eukaryotes > Animals > Mammals > Carnivora)
The steps and any description are KEGG's general ones. This genome's genes are matched to them by orthology.
Class: Environmental Information Processing > Signaling molecules and interaction

The extracellular matrix (ECM) consists of a complex mixture of structural and functional macromolecules and serves an important role in tissue and organ morphogenesis and in the maintenance of cell and tissue structure and function. Specific interactions between cells and the ECM are mediated by transmembrane molecules, mainly integrins and perhaps also proteoglycans, CD36, or other cell-surface-associated components. These interactions lead to a direct or indirect control of cellular activities such as adhesion, migration, differentiation, proliferation, and apoptosis. In addition, integrins function as mechanoreceptors and provide a force-transmitting physical link between the ECM and the cytoskeleton. Integrins are a family of glycosylated, heterodimeric transmembrane adhesion receptors that consist of noncovalently bound alpha- and beta-subunits.

[Interactions and regulation (reference wiring, genes placed by orthology)]
COL1A1 group (COL1A1, COL1A2, COL2A1, COL4A5, COL4A1, COL4A6, COL4A4, COL4A3, COL4A2, COL6A2, COL6A3, COL6A1, COL6A5, COL6A6, COL9A1, COL9A2, COL9A3, 610614 [COL6A]) activates the complex of ITGB1 + ITGA1.
LAMC1 group (LAMC1, LAMB1, LAMA2, LAMA1, LAMA5, LAMA3, LAMA4, LAMB2, LAMB3, LAMB4, LAMC2, LAMC3) activates the complex of ITGB1 + ITGA1.
COL1A1 group activates the complex of ITGA2 + ITGB1.
LAMC1 group activates the complex of ITGA2 + ITGB1.
FN1 activates the complex of ITGA8 + ITGB1.
VTN activates the complex of ITGA8 + ITGB1.
TNXB group (TNXB, TNC, TNR, TNN) activates the complex of ITGA8 + ITGB1.
The complex of NPNT + FREM1/FREM2 + FRAS1 activates the complex of ITGA8 + ITGB1.
VTN activates the complex of ITGAV + ITGB3.
FN1 activates the complex of ITGAV + ITGB3.
VWF activates the complex of ITGAV + ITGB3.
SPP1 activates the complex of ITGAV + ITGB3.
IBSP activates the complex of ITGAV + ITGB3.
DMP1 activates the complex of ITGAV + ITGB3.
MEPE activates the complex of ITGAV + ITGB3.
COL1A1 group activates CD44.
CD44 is linked to Hyaluronic acid via Hyaluronic acid.
FN1 activates CD44.
LAMC1 group activates CD44.
COL1A1 group activates SDC1/SDC4.
FN1 activates SDC1/SDC4.
CHAD activates the complex of ITGA2 + ITGB1.
LAMC1 group activates the complex of ITGA3 + ITGB1.
RELN activates the complex of ITGA3 + ITGB1.
THBS1 group (THBS1, COMP, THBS2, THBS4, THBS3) activates the complex of ITGA3 + ITGB1.
COL1A1 group activates the complex of ITGA3 + ITGB1.
TNXB group activates the complex of ITGA9 + ITGB1.
SPP1 activates the complex of ITGA9 + ITGB1.
COL1A1 group activates the complex of ITGA9 + ITGB1.
LAMC1 group activates the complex of ITGA9 + ITGB1.
TNXB group activates the complex of ITGAV + ITGB3.
THBS1 group activates the complex of ITGAV + ITGB3.
VTN activates the complex of ITGA2B + ITGB3.
FN1 activates the complex of ITGA2B + ITGB3.
VWF activates the complex of ITGA2B + ITGB3.
THBS1 group activates the complex of ITGA2B + ITGB3.
THBS1 group activates SDC1/SDC4.
TNXB group activates SDC1/SDC4.
LAMC1 group activates SV2A/SV2B/SV2C.
FN1 activates the complex of ITGA3 + ITGB1.
FN1 activates the complex of ITGA4 + ITGB1.
SPP1 activates the complex of ITGA4 + ITGB1.
COL1A1 group activates the complex of ITGA10 + ITGB1.
COL1A1 group activates the complex of ITGA11 + ITGB1.
FN1 activates the complex of ITGAV + ITGB1.
VTN activates the complex of ITGAV + ITGB5.
IBSP activates the complex of ITGAV + ITGB5.
SPP1 activates the complex of ITGAV + ITGB5.
FN1 activates the complex of ITGB6 + ITGAV.
THBS1 group activates CD36.
VWF activates the complex of GP9 + GP1BB + GP1BA.
COL1A1 group activates GP6.
FN1 activates the complex of ITGA5 + ITGB1.
LAMC1 group activates the complex of ITGA6 + ITGB1.
SPP1 activates the complex of ITGAV + ITGB1.
VTN activates the complex of ITGAV + ITGB1.
DSPP activates the complex of ITGAV + ITGB1.
TNXB group activates the complex of ITGB6 + ITGAV.
COL1A1 group activates the complex of ITGB8 + ITGAV.
FN1 activates the complex of ITGB8 + ITGAV.
LAMC1 group activates the complex of ITGB8 + ITGAV.
DSPP activates the complex of ITGB6 + ITGAV.
LAMC1 group activates DAG1.
AGRN activates DAG1.
HSPG2 activates DAG1.
THBS1 group activates CD47.
LAMC1 group activates the complex of ITGA7 + ITGB1.
FN1 activates the complex of ITGA4 + ITGB7.
VTN activates the complex of ITGB8 + ITGAV.
LAMC1 group activates the complex of ITGB4 + ITGA6.
HMMR/100855768 [HMMR] is linked to Hyaluronic acid via Hyaluronic acid.

[Genes]
TNXB (100682877): tenascin-X isoform X16 [K06252]
LAMA2 (100683420): laminin subunit alpha-2 isoform X1 [K05637]
DSPP (100683557): LOW QUALITY PROTEIN: dentin sialophosphoprotein [K23573]
SV2A (100855661): synaptic vesicle glycoprotein 2A [K06258]
100855768: LOW QUALITY PROTEIN: hyaluronan mediated motility receptor-like [K06267]
COL6A2 (100856491): collagen alpha-2(VI) chain isoform X1 [K06238]
ITGA6 (100856563): integrin alpha-6 isoform X1 [K06485]
GP1BB (102155348): platelet glycoprotein Ib beta chain [K06262]
LAMA1 (102156629): laminin subunit alpha-1 [K05637]
VWF (399544): von Willebrand factor precursor [K03900]
HSPG2 (403440): basement membrane-specific heparan sulfate proteoglycan core protein isoform X1 [K06255]
COL4A5 (403466): collagen alpha-5(IV) chain precursor [K06237]
COL4A1 (403496): collagen alpha-1(IV) chain isoform X3 [K06237]
COL6A3 (403582): collagen alpha-3(VI) chain precursor [K06238]
GP1BA (403638): platelet glycoprotein Ib alpha chain precursor [K06261]
COL1A1 (403651): collagen alpha-1(I) chain precursor [K06236]
COL6A1 (403668): collagen alpha-1(VI) chain [K06238]
ITGB3 (403788): integrin beta-3 precursor [K06493]
ITGA2B (403789): integrin alpha-IIb [K06476]
COL1A2 (403824): collagen alpha-2(I) chain precursor [K06236]
COL2A1 (403826): collagen alpha-1(II) chain precursor [K19719]
COL4A6 (403840): collagen alpha-6(IV) chain isoform X1 [K06237]
COL4A4 (403841): collagen alpha-4(IV) chain [K06237]
COL4A3 (403842): collagen alpha-3(IV) chain [K06237]
COL4A2 (403843): collagen alpha-2(IV) chain isoform X1 [K06237]
FN1 (403845): fibronectin [K05717]
CD44 (403939): CD44 antigen precursor [K06256]
LAMC2 (442939): laminin subunit gamma-2 precursor [K06246]
LAMB3 (442953): laminin subunit beta-3 [K06244]
LAMA5 (442954): laminin subunit alpha-5 isoform X1 [K06240]
LAMA4 (475034): LOW QUALITY PROTEIN: laminin subunit alpha-4 isoform X1 [K06241]
ITGB8 (475253): integrin beta-8 isoform X1 [K06591]
LAMB1 (475882): laminin subunit beta-1 [K05636]
CD36 (475931): platelet glycoprotein 4 [K06259]
DAG1 (476623): dystroglycan precursor [K06265]
LAMB2 (476626): laminin subunit beta-2 isoform X5 [K06243]
COMP (476665): cartilage oligomeric matrix protein [K04659]
ITGA9 (477021): integrin alpha-9 [K06585]
ITGB7 (477598): integrin beta-7 isoform X1 [K06590]
ITGB1 (477956): integrin beta-1 isoform X1 [K05719]
ITGA11 (478353): integrin alpha-11 isoform X1 [K06587]
FRAS1 (478446): extracellular matrix protein FRAS1 isoform X2 [K23379]
SPP1 (478471): osteopontin isoform X2 [K06250]
CD47 (478552): leukocyte surface antigen CD47 precursor [K06266]
AGRN (479574): agrin isoform X11 [K06254]
LAMC1 (480034): laminin subunit gamma-1 [K05635]
LAMA3 (480173): laminin subunit alpha-3 isoform X2 [K06240]
VTN (480621): vitronectin [K06251]
ITGA7 (481097): integrin alpha-7 isoform X6 [K06583]
FREM1 (481547): FRAS1-related extracellular matrix protein 1 isoform X1 [K23380]
TNC (481689): tenascin precursor [K06252]
COL9A1 (481873): collagen alpha-1(IX) chain isoform X1 [K08131]
SDC1 (482986): syndecan-1 isoform X1 [K06257]
LAMB4 (483260): laminin subunit beta-4 isoform X1 [K06245]
RELN (483273): reelin isoform X3 [K06249; EC 3.4.21.-]
ITGB4 (483318): integrin beta-4 isoform X1 [K06525]
THBS2 (484087): thrombospondin-2 precursor [K04659]
GP6 (484303): platelet glycoprotein VI isoform X1 [K06264]
COL6A5 (485659): collagen alpha-5(VI) chain isoform X2 [K06238]
SDC4 (485893): syndecan-4 [K16338]
FREM2 (486002): FRAS1-related extracellular matrix protein 2 isoform X1 [K23380]
ITGA5 (486493): integrin alpha-5 isoform X1 [K06484]
ITGA8 (487119): integrin alpha-8 [K06584]
THBS1 (487486): thrombospondin-1 [K16857]
DMP1 (487849): dentin matrix acidic phosphoprotein 1 [K23328]
MEPE (487851): matrix extracellular phosphoglycoprotein precursor [K26442]
NPNT (487891): nephronectin isoform X1 [K06824]
ITGB6 (488368): integrin beta-6 isoform X3 [K06589]
ITGA4 (488429): integrin alpha-4 isoform X1 [K06483]
ITGAV (488437): integrin alpha-V isoform X5 [K06487]
SV2B (488723): synaptic vesicle glycoprotein 2B [K06258]
THBS4 (488930): thrombospondin-4 [K04659]
SV2C (488943): synaptic vesicle glycoprotein 2C [K06258]
ITGA2 (489208): integrin alpha-2 [K06481]
ITGA1 (489210): integrin alpha-1 [K06480]
TNR (490334): tenascin-R [K06252]
TNN (490335): tenascin-N isoform X6 [K06252]
ITGA3 (491074): integrin alpha-3 [K06482]
LAMC3 (491290): laminin subunit gamma-3 isoform X1 [K06247]
COL9A2 (607609): collagen alpha-2(IX) chain precursor [K08131]
ITGA10 (608287): integrin alpha-10 isoform X5 [K06586]
ITGB5 (608977): integrin beta-5 [K06588]
IBSP (609146): bone sialoprotein 2 [K06253]
CHAD (609296): chondroadherin [K06248]
GP9 (609630): platelet glycoprotein IX [K06263]
THBS3 (610359): thrombospondin-3 isoform X1 [K04659]
610614: collagen alpha-4(VI) chain-like isoform X4 [K06238]
COL6A6 (610649): collagen alpha-6(VI) chain isoform X1 [K06238]
HMMR (611838): hyaluronan mediated motility receptor isoform X2 [K06267]
COL9A3 (612430): collagen alpha-3(IX) chain precursor [K08131]

[Compounds on the reference map, across all species]
Hyaluronic acid

[Related pathways]
Focal adhesion

[References]
van der Flier A and Sonnenberg A. Function and interactions of integrins. Cell Tissue Res 305:285-98 (2001) doi:10.1007/s004410100417
Reddy KV and Mangale SS. Integrin receptors: the dynamic modulators of endometrial function. Tissue Cell 35:260-73 (2003) doi:10.1016/S0040-8166(03)00039-9
Milner R and Campbell IL. The integrin family of cell adhesion molecules has multiple functions within the CNS. J Neurosci Res 69:286-91 (2002) doi:10.1002/jnr.10321
Cichy J and Pure E. The liberation of CD44. J Cell Biol 161:839-43 (2003) doi:10.1083/jcb.200302098
Elenius K and Jalkanen M. Function of the syndecans--a family of cell surface proteoglycans. J Cell Sci 107 ( Pt 11):2975-82 (1994) PMID:7698997
Son YJ et al. The synaptic vesicle protein SV2 is complexed with an alpha5-containing laminin on the nerve terminal surface. J Biol Chem 275:451-60 (2000) doi:10.1074/jbc.275.1.451
Sid B et al. Thrombospondin 1: a multifunctional protein implicated in the regulation of tumor growth. Crit Rev Oncol Hematol 49:245-58 (2004) doi:10.1016/j.critrevonc.2003.09.009
Canobbio I et al. Signalling through the platelet glycoprotein Ib-V-IX complex. Cell Signal 16:1329-44 (2004) doi:10.1016/j.cellsig.2004.05.008
Nieswandt B et al. Glycoprotein VI but not alpha2beta1 integrin is essential for platelet interaction with collagen. EMBO J 20:2120-30 (2001) doi:10.1093/emboj/20.9.2120
Martin PT. Dystroglycan glycosylation and its role in matrix binding in skeletal muscle. Glycobiology 13:55R-66R (2003) doi:10.1093/glycob/cwg076
Toole BP. Hyaluronan: from extracellular glue to pericellular cue. Nat Rev Cancer 4:528-39 (2004) doi:10.1038/nrc1391
Bosman FT and Stamenkovic I. Functional structure and composition of the extracellular matrix. J Pathol 200:423-8 (2003) doi:10.1002/path.1437
van der Ven AT et al. Novel Insights into the Pathogenesis of Monogenic Congenital Anomalies of the Kidney and Urinary Tract. J Am Soc Nephrol 29:36-50 (2018) doi:10.1681/ASN.2017050561
